Organism: Streptoalloteichus hindustanus. Proteins placed by automatic annotation (unreviewed entries).

Member: aconitate hydratase (EC 4.2.1.3). Genes: SAMN05444320_11229 (A0A1M5LR85)
  citrate = D-threo-isocitrate [RHEA:10336]
Member: 3-isopropylmalate dehydratase (EC 4.2.1.33). Genes: leuC (SAMN05444320_106234, A0A1M5GR05)
  (2R,3S)-3-isopropylmalate = (2S)-2-isopropylmalate [RHEA:32287]

Pathway: propanoate degradation (organic acid metabolism) in Streptoalloteichus hindustanus.
